Metabolism of xenobiotics by cytochrome P450 - Lemur catta (Ring-tailed lemur)
KEGG pathway lcat00980
Organism: Lemur catta (Ring-tailed lemur) (Eukaryotes > Animals > Mammals > Primates)
The steps and any description are KEGG's general ones. This genome's genes are matched to them by orthology.
Class: Metabolism > Xenobiotics biodegradation and metabolism

## Reactions
- Naphthalene => (1S,2R)-Naphthalene 1,2-oxide + (1R,2S)-Naphthalene 1,2-oxide. Naphthalene + NADPH + Oxygen + H+ <=> (1R,2S)-Naphthalene 1,2-oxide + NADP+ + H2O (R07000, EC 1.14.14.1, 1.14.14.-). Catalysed by cytochrome P450 family 1 subfamily A1: 123624369; cytochrome P450 family 1 subfamily A2: 123624379; cytochrome P450 family 2 subfamily E1: 123649856; cytochrome P450 family 2 subfamily F: 123624297; cytochrome P450 family 2 subfamily S1: 123624286; cytochrome P450 family 3 subfamily A4: 123631591, 123631593; cytochrome P450 family 2 subfamily B6: 123624287, 123624291, 123624292.
- (1R,2S)-Naphthalene 1,2-oxide => (1R)-Hydroxy-(2R)-glutathionyl-1,2-dihydronaphthalene. (1R,2S)-Naphthalene 1,2-oxide + Glutathione <=> (1R)-Hydroxy-(2R)-glutathionyl-1,2-dihydronaphthalene (R07002, EC 2.5.1.18). Catalysed by glutathione S-transferase: 123625715, 123625716, 123625717, 123625718, 123625742, 123625743, 123625744, 123625745, 123632947, 123632948, 123632949, 123632950, 123632953, 123632954, MGST3 (123634926), 123635005, 123635006, 123635007, GSTM4 (123635008), GSTM3 (123635009), MGST2 (123638555), MGST1 (123639957), GSTO2 (123649624), GSTO1 (123650451); prostaglandin-H2 D-isomerase / glutathione transferase: HPGDS (123627259); glutathione S-transferase kappa 1: GSTK1 (123647586); glutathione S-transferase P: 123642835, 123642836.
- (1R,2S)-Naphthalene 1,2-oxide => 1,2-Dihydronaphthalene-1,2-diol. (1R,2S)-Naphthalene 1,2-oxide + H2O <=> 1,2-Dihydronaphthalene-1,2-diol (R07013, EC 3.3.2.9). Catalysed by microsomal epoxide hydrolase: EPHX1 (123627522).
- 1,2-Dihydronaphthalene-1,2-diol => Naphthalene-1,2-diol. 1,2-Dihydronaphthalene-1,2-diol + NADP+ <=> Naphthalene-1,2-diol + NADPH + H+ (R07015, EC 1.3.1.20). Catalysed by dihydrodiol dehydrogenase / D-xylose 1-dehydrogenase (NADP): DHDH (123623847).
- (1S,2R)-Naphthalene 1,2-oxide => (1R)-Glutathionyl-(2R)-hydroxy-1,2-dihydronaphthalene. (1S,2R)-Naphthalene 1,2-oxide + Glutathione <=> (1R)-Glutathionyl-(2R)-hydroxy-1,2-dihydronaphthalene (R07003, EC 2.5.1.18). Catalysed by glutathione S-transferase: 123625715, 123625716, 123625717, 123625718, 123625742, 123625743, 123625744, 123625745, 123632947, 123632948, 123632949, 123632950, 123632953, 123632954, MGST3, 123635005, 123635006, 123635007, GSTM4, GSTM3, MGST2, MGST1, GSTO2, GSTO1; prostaglandin-H2 D-isomerase / glutathione transferase: HPGDS; glutathione S-transferase kappa 1: GSTK1; glutathione S-transferase P: 123642835, 123642836.
- (1S,2R)-Naphthalene 1,2-oxide => (1S)-Hydroxy-(2S)-glutathionyl-1,2-dihydronaphthalene. (1S,2R)-Naphthalene 1,2-oxide + Glutathione <=> (1S)-Hydroxy-(2S)-glutathionyl-1,2-dihydronaphthalene (R07004, EC 2.5.1.18). Catalysed by glutathione S-transferase: 123625715, 123625716, 123625717, 123625718, 123625742, 123625743, 123625744, 123625745, 123632947, 123632948, 123632949, 123632950, 123632953, 123632954, MGST3, 123635005, 123635006, 123635007, GSTM4, GSTM3, MGST2, MGST1, GSTO2, GSTO1; prostaglandin-H2 D-isomerase / glutathione transferase: HPGDS; glutathione S-transferase kappa 1: GSTK1; glutathione S-transferase P: 123642835, 123642836.
- (1S,2R)-Naphthalene 1,2-oxide => 1,2-Dihydronaphthalene-1,2-diol. (1S,2R)-Naphthalene 1,2-oxide + H2O <=> 1,2-Dihydronaphthalene-1,2-diol (R07014, EC 3.3.2.9). Catalysed by microsomal epoxide hydrolase: EPHX1.
- Naphthalene => (1S,2R)-Naphthalene 1,2-oxide + (1R,2S)-Naphthalene 1,2-oxide. Naphthalene + NADPH + Oxygen + H+ <=> (1S,2R)-Naphthalene 1,2-oxide + NADP+ + H2O (R07001, EC 1.14.14.1, 1.14.14.-). Catalysed by cytochrome P450 family 1 subfamily A1: 123624369; cytochrome P450 family 1 subfamily A2: 123624379; cytochrome P450 family 2 subfamily E1: 123649856; cytochrome P450 family 2 subfamily F: 123624297; cytochrome P450 family 2 subfamily S1: 123624286; cytochrome P450 family 3 subfamily A4: 123631591, 123631593.
- 1-Nitronaphthalene => 1-Nitronaphthalene-5,6-oxide + 1-Nitronaphthalene-7,8-oxide. 1-Nitronaphthalene + NADPH + Oxygen + H+ <=> 1-Nitronaphthalene-7,8-oxide + NADP+ + H2O (R07021, EC 1.14.14.1, 1.14.14.-). Catalysed by cytochrome P450 family 1 subfamily A1: 123624369; cytochrome P450 family 1 subfamily A2: 123624379; cytochrome P450 family 2 subfamily E1: 123649856.
- 1-Nitronaphthalene-7,8-oxide => 1-Nitro-7-hydroxy-8-glutathionyl-7,8-dihydronaphthalene. 1-Nitronaphthalene-7,8-oxide + Glutathione <=> 1-Nitro-7-hydroxy-8-glutathionyl-7,8-dihydronaphthalene (R07023, EC 2.5.1.18). Catalysed by glutathione S-transferase: 123625715, 123625716, 123625717, 123625718, 123625742, 123625743, 123625744, 123625745, 123632947, 123632948, 123632949, 123632950, 123632953, 123632954, MGST3, 123635005, 123635006, 123635007, GSTM4, GSTM3, MGST2, MGST1, GSTO2, GSTO1; prostaglandin-H2 D-isomerase / glutathione transferase: HPGDS; glutathione S-transferase kappa 1: GSTK1; glutathione S-transferase P: 123642835, 123642836.
- 1-Nitronaphthalene-7,8-oxide => 1-Nitro-7-glutathionyl-8-hydroxy-7,8-dihydronaphthalene. 1-Nitronaphthalene-7,8-oxide + Glutathione <=> 1-Nitro-7-glutathionyl-8-hydroxy-7,8-dihydronaphthalene (R07024, EC 2.5.1.18). Catalysed by glutathione S-transferase: 123625715, 123625716, 123625717, 123625718, 123625742, 123625743, 123625744, 123625745, 123632947, 123632948, 123632949, 123632950, 123632953, 123632954, MGST3, 123635005, 123635006, 123635007, GSTM4, GSTM3, MGST2, MGST1, GSTO2, GSTO1; prostaglandin-H2 D-isomerase / glutathione transferase: HPGDS; glutathione S-transferase kappa 1: GSTK1; glutathione S-transferase P: 123642835, 123642836.
- 1-Nitronaphthalene-5,6-oxide => 1-Nitro-5-hydroxy-6-glutathionyl-5,6-dihydronaphthalene. 1-Nitronaphthalene-5,6-oxide + Glutathione <=> 1-Nitro-5-hydroxy-6-glutathionyl-5,6-dihydronaphthalene (R07025, EC 2.5.1.18). Catalysed by glutathione S-transferase: 123625715, 123625716, 123625717, 123625718, 123625742, 123625743, 123625744, 123625745, 123632947, 123632948, 123632949, 123632950, 123632953, 123632954, MGST3, 123635005, 123635006, 123635007, GSTM4, GSTM3, MGST2, MGST1, GSTO2, GSTO1; prostaglandin-H2 D-isomerase / glutathione transferase: HPGDS; glutathione S-transferase kappa 1: GSTK1; glutathione S-transferase P: 123642835, 123642836.
- 1-Nitronaphthalene-5,6-oxide => 1-Nitro-5-glutathionyl-6-hydroxy-5,6-dihydronaphthalene. 1-Nitronaphthalene-5,6-oxide + Glutathione <=> 1-Nitro-5-glutathionyl-6-hydroxy-5,6-dihydronaphthalene (R07026, EC 2.5.1.18). Catalysed by glutathione S-transferase: 123625715, 123625716, 123625717, 123625718, 123625742, 123625743, 123625744, 123625745, 123632947, 123632948, 123632949, 123632950, 123632953, 123632954, MGST3, 123635005, 123635006, 123635007, GSTM4, GSTM3, MGST2, MGST1, GSTO2, GSTO1; prostaglandin-H2 D-isomerase / glutathione transferase: HPGDS; glutathione S-transferase kappa 1: GSTK1; glutathione S-transferase P: 123642835, 123642836.
- 1-Nitronaphthalene-5,6-oxide => 1-Nitro-5,6-dihydroxy-dihydronaphthalene. 1-Nitronaphthalene-5,6-oxide + H2O <=> 1-Nitro-5,6-dihydroxy-dihydronaphthalene (R07027, EC 3.3.2.9). Catalysed by microsomal epoxide hydrolase: EPHX1.
- 1-Nitronaphthalene => 1-Nitronaphthalene-5,6-oxide + 1-Nitronaphthalene-7,8-oxide. 1-Nitronaphthalene + NADPH + Oxygen + H+ <=> 1-Nitronaphthalene-5,6-oxide + NADP+ + H2O (R07022, EC 1.14.14.1, 1.14.14.-). Catalysed by cytochrome P450 family 1 subfamily A1: 123624369; cytochrome P450 family 1 subfamily A2: 123624379; cytochrome P450 family 2 subfamily E1: 123649856.
- Bromobenzene => Bromobenzene-3,4-oxide. Bromobenzene + NADPH + Oxygen + H+ <=> Bromobenzene-3,4-oxide + NADP+ + H2O (R07066, EC 1.14.14.-). Catalysed by cytochrome P450 family 2 subfamily E1: 123649856.
- Bromobenzene-3,4-oxide => 3,4-Dihydro-3-hydroxy-4-S-glutathionyl bromobenzene. Bromobenzene-3,4-oxide + Glutathione <=> 3,4-Dihydro-3-hydroxy-4-S-glutathionyl bromobenzene (R07069, EC 2.5.1.18). Catalysed by glutathione S-transferase: 123625715, 123625716, 123625717, 123625718, 123625742, 123625743, 123625744, 123625745, 123632947, 123632948, 123632949, 123632950, 123632953, 123632954, MGST3, 123635005, 123635006, 123635007, GSTM4, GSTM3, MGST2, MGST1, GSTO2, GSTO1; prostaglandin-H2 D-isomerase / glutathione transferase: HPGDS; glutathione S-transferase kappa 1: GSTK1; glutathione S-transferase P: 123642835, 123642836.
- Bromobenzene-3,4-oxide => Bromobenzene-3,4-dihydrodiol. Bromobenzene-3,4-oxide + H2O <=> Bromobenzene-3,4-dihydrodiol (R07071, EC 3.3.2.9). Catalysed by microsomal epoxide hydrolase: EPHX1.
- 4-Bromophenol => 4-Bromophenol-2,3-epoxide. 4-Bromophenol + NADPH + Oxygen + H+ <=> 4-Bromophenol-2,3-epoxide + NADP+ + H2O (R07075, EC 1.14.14.-). Catalysed by cytochrome P450 family 2 subfamily E1: 123649856.
- Bromobenzene => Bromobenzene-2,3-oxide. Bromobenzene + NADPH + Oxygen + H+ <=> Bromobenzene-2,3-oxide + NADP+ + H2O (R07068, EC 1.14.14.-). Catalysed by cytochrome P450 family 2 subfamily E1: 123649856.
- Bromobenzene-2,3-oxide => 2,3-Dihydro-2-S-glutathionyl-3-hydroxy bromobenzene. Bromobenzene-2,3-oxide + Glutathione <=> 2,3-Dihydro-2-S-glutathionyl-3-hydroxy bromobenzene (R07070, EC 2.5.1.18). Catalysed by glutathione S-transferase: 123625715, 123625716, 123625717, 123625718, 123625742, 123625743, 123625744, 123625745, 123632947, 123632948, 123632949, 123632950, 123632953, 123632954, MGST3, 123635005, 123635006, 123635007, GSTM4, GSTM3, MGST2, MGST1, GSTO2, GSTO1; prostaglandin-H2 D-isomerase / glutathione transferase: HPGDS; glutathione S-transferase kappa 1: GSTK1; glutathione S-transferase P: 123642835, 123642836.
- Bromobenzene-2,3-oxide => Bromobenzene-2,3-dihydrodiol. Bromobenzene-2,3-oxide + H2O <=> Bromobenzene-2,3-dihydrodiol (R07072, EC 3.3.2.9). Catalysed by microsomal epoxide hydrolase: EPHX1.
- Benzo[a]pyrene => Benzo[a]pyrene-4,5-oxide + Benzo[a]pyrene-9,10-oxide + Benzo[a]pyrene-7,8-oxide. Benzo[a]pyrene + NADPH + Oxygen + H+ <=> Benzo[a]pyrene-9,10-oxide + NADP+ + H2O (R07079, EC 1.14.14.1, 1.14.14.-). Catalysed by cytochrome P450 family 1 subfamily A1: 123624369; cytochrome P450 family 1 subfamily B1: 123636812; cytochrome P450 family 3 subfamily A4: 123631591, 123631593.
- Benzo[a]pyrene-7,8-oxide => Benzo[a]pyrene-7,8-dihydrodiol. Benzo[a]pyrene-7,8-oxide + H2O <=> Benzo[a]pyrene-7,8-dihydrodiol (R07082, EC 3.3.2.9). Catalysed by microsomal epoxide hydrolase: EPHX1.
- Benzo[a]pyrene-7,8-dihydrodiol => 7,8-Dihydro-7-hydroxy-8-S-glutathionyl-benzo[a]pyrene. Benzo[a]pyrene-7,8-dihydrodiol + Glutathione <=> 7,8-Dihydro-7-hydroxy-8-S-glutathionyl-benzo[a]pyrene + H2O (R07084, EC 2.5.1.18). Catalysed by glutathione S-transferase: 123625715, 123625716, 123625717, 123625718, 123625742, 123625743, 123625744, 123625745, 123632947, 123632948, 123632949, 123632950, 123632953, 123632954, MGST3, 123635005, 123635006, 123635007, GSTM4, GSTM3, MGST2, MGST1, GSTO2, GSTO1; prostaglandin-H2 D-isomerase / glutathione transferase: HPGDS; glutathione S-transferase kappa 1: GSTK1; glutathione S-transferase P: 123642835, 123642836.
- Benzo[a]pyrene-7,8-dihydrodiol => Benzo[a]pyrene-7,8-dihydrodiol-9,10-oxide. Benzo[a]pyrene-7,8-dihydrodiol + NADPH + Oxygen + H+ <=> Benzo[a]pyrene-7,8-dihydrodiol-9,10-oxide + NADP+ + H2O (R07085, EC 1.14.14.1, 1.14.14.-). Catalysed by cytochrome P450 family 1 subfamily A1: 123624369; cytochrome P450 family 1 subfamily B1: 123636812; cytochrome P450 family 3 subfamily A4: 123631591, 123631593.
- 9-Hydroxybenzo[a]pyrene => 9-Hydroxybenzo[a]pyrene-4,5-oxide. 9-Hydroxybenzo[a]pyrene + NADPH + Oxygen + H+ <=> 9-Hydroxybenzo[a]pyrene-4,5-oxide + NADP+ + H2O (R07087, EC 1.14.14.1, 1.14.14.-). Catalysed by cytochrome P450 family 1 subfamily A1: 123624369; cytochrome P450 family 1 subfamily B1: 123636812; cytochrome P450 family 3 subfamily A4: 123631591, 123631593.
- Benzo[a]pyrene-4,5-oxide => 4,5-Dihydro-4-hydroxy-5-S-glutathionyl-benzo[a]pyrene. Benzo[a]pyrene-4,5-oxide + Glutathione <=> 4,5-Dihydro-4-hydroxy-5-S-glutathionyl-benzo[a]pyrene (R07083, EC 2.5.1.18). Catalysed by glutathione S-transferase: 123625715, 123625716, 123625717, 123625718, 123625742, 123625743, 123625744, 123625745, 123632947, 123632948, 123632949, 123632950, 123632953, 123632954, MGST3, 123635005, 123635006, 123635007, GSTM4, GSTM3, MGST2, MGST1, GSTO2, GSTO1; prostaglandin-H2 D-isomerase / glutathione transferase: HPGDS; glutathione S-transferase kappa 1: GSTK1; glutathione S-transferase P: 123642835, 123642836.
- Benzo[a]pyrene => Benzo[a]pyrene-4,5-oxide + Benzo[a]pyrene-9,10-oxide + Benzo[a]pyrene-7,8-oxide. Benzo[a]pyrene + NADPH + Oxygen + H+ <=> Benzo[a]pyrene-7,8-oxide + NADP+ + H2O (R07080, EC 1.14.14.1, 1.14.14.-). Catalysed by cytochrome P450 family 1 subfamily A1: 123624369; cytochrome P450 family 1 subfamily B1: 123636812; cytochrome P450 family 3 subfamily A4: 123631591, 123631593.
- Benzo[a]pyrene => Benzo[a]pyrene-4,5-oxide + Benzo[a]pyrene-9,10-oxide + Benzo[a]pyrene-7,8-oxide. Benzo[a]pyrene + NADPH + Oxygen + H+ <=> Benzo[a]pyrene-4,5-oxide + NADP+ + H2O (R07081, EC 1.14.14.1, 1.14.14.-). Catalysed by cytochrome P450 family 1 subfamily A1: 123624369; cytochrome P450 family 1 subfamily B1: 123636812; cytochrome P450 family 3 subfamily A4: 123631591, 123631593.
- 1,1-Dichloroethylene => 2,2-Dichloroacetaldehyde. 1,1-Dichloroethylene + NADPH + Oxygen + H+ <=> 2,2-Dichloroacetaldehyde + NADP+ + H2O (R07088, EC 1.14.14.-). Catalysed by cytochrome P450 family 2 subfamily E1: 123649856.
- 2,2-Dichloroacetaldehyde => S-(2,2-Dichloro-1-hydroxy)ethyl glutathione. 2,2-Dichloroacetaldehyde + Glutathione <=> S-(2,2-Dichloro-1-hydroxy)ethyl glutathione (R07091, EC 2.5.1.18). Catalysed by glutathione S-transferase: 123625715, 123625716, 123625717, 123625718, 123625742, 123625743, 123625744, 123625745, 123632947, 123632948, 123632949, 123632950, 123632953, 123632954, MGST3, 123635005, 123635006, 123635007, GSTM4, GSTM3, MGST2, MGST1, GSTO2, GSTO1; prostaglandin-H2 D-isomerase / glutathione transferase: HPGDS; glutathione S-transferase kappa 1: GSTK1; glutathione S-transferase P: 123642835, 123642836.
- 1,1-Dichloroethylene => 1,1-Dichloroethylene epoxide. 1,1-Dichloroethylene + NADPH + Oxygen + H+ <=> 1,1-Dichloroethylene epoxide + NADP+ + H2O (R07089, EC 1.14.14.-). Catalysed by cytochrome P450 family 2 subfamily E1: 123649856.
- 1,1-Dichloroethylene epoxide => 2-(S-Glutathionyl)acetyl chloride. 1,1-Dichloroethylene epoxide + Glutathione <=> 2-(S-Glutathionyl)acetyl chloride + Hydrochloric acid (R07092, EC 2.5.1.18). Catalysed by glutathione S-transferase: 123625715, 123625716, 123625717, 123625718, 123625742, 123625743, 123625744, 123625745, 123632947, 123632948, 123632949, 123632950, 123632953, 123632954, MGST3, 123635005, 123635006, 123635007, GSTM4, GSTM3, MGST2, MGST1, GSTO2, GSTO1; prostaglandin-H2 D-isomerase / glutathione transferase: HPGDS; glutathione S-transferase kappa 1: GSTK1; glutathione S-transferase P: 123642835, 123642836.
- 2-(S-Glutathionyl)acetyl chloride => 2-(S-Glutathionyl)acetyl glutathione. 2-(S-Glutathionyl)acetyl chloride + Glutathione <=> 2-(S-Glutathionyl)acetyl glutathione + Hydrochloric acid (R07094, EC 2.5.1.18). Catalysed by glutathione S-transferase: 123625715, 123625716, 123625717, 123625718, 123625742, 123625743, 123625744, 123625745, 123632947, 123632948, 123632949, 123632950, 123632953, 123632954, MGST3, 123635005, 123635006, 123635007, GSTM4, GSTM3, MGST2, MGST1, GSTO2, GSTO1; prostaglandin-H2 D-isomerase / glutathione transferase: HPGDS; glutathione S-transferase kappa 1: GSTK1; glutathione S-transferase P: 123642835, 123642836.
- 1,1-Dichloroethylene => Chloroacetyl chloride. 1,1-Dichloroethylene + NADPH + Oxygen + H+ <=> Chloroacetyl chloride + NADP+ + H2O (R07090, EC 1.14.14.-). Catalysed by cytochrome P450 family 2 subfamily E1: 123649856.
- Chloroacetyl chloride => S-(2-Chloroacetyl)glutathione. Chloroacetyl chloride + Glutathione <=> S-(2-Chloroacetyl)glutathione + Hydrochloric acid (R07093, EC 2.5.1.18). Catalysed by glutathione S-transferase: 123625715, 123625716, 123625717, 123625718, 123625742, 123625743, 123625744, 123625745, 123632947, 123632948, 123632949, 123632950, 123632953, 123632954, MGST3, 123635005, 123635006, 123635007, GSTM4, GSTM3, MGST2, MGST1, GSTO2, GSTO1; prostaglandin-H2 D-isomerase / glutathione transferase: HPGDS; glutathione S-transferase kappa 1: GSTK1; glutathione S-transferase P: 123642835, 123642836.
- Trichloroethene => TCE epoxide. Trichloroethene + NADPH + Oxygen + H+ <=> TCE epoxide + NADP+ + H2O (R07098, EC 1.14.14.1, 1.14.14.-). Catalysed by cytochrome P450 family 1 subfamily A1: 123624369; cytochrome P450 family 1 subfamily A2: 123624379; cytochrome P450 family 2 subfamily E1: 123649856.
- Trichloroethene <=> Chloral. Trichloroethene + NADPH + Oxygen + H+ <=> Chloral + NADP+ + H2O (R07099, EC 1.14.14.1, 1.14.14.-). Catalysed by cytochrome P450 family 1 subfamily A1: 123624369; cytochrome P450 family 1 subfamily A2: 123624379; cytochrome P450 family 2 subfamily E1: 123649856.
- Chloral hydrate => Trichloroacetate. Chloral hydrate + NAD+ <=> Trichloroacetate + NADH + H+ (R07104, EC 1.2.1.5). Catalysed by aldehyde dehydrogenase (NAD(P)+): ALDH3B1 (123642824), 123642827, ALDH3A1 (123650577).
- Chloral hydrate => Trichloroethanol. Chloral hydrate + NADH + H+ <=> Trichloroethanol + NAD+ + H2O (R07105, EC 1.1.1.1). Catalysed by S-(hydroxymethyl)glutathione dehydrogenase / alcohol dehydrogenase: ADH5 (123627341); alcohol dehydrogenase 1/7: 123627348, 123627349, 123627350, 123627351, 123627353, ADH7 (123627354); alcohol dehydrogenase 4: 123627338, ADH4 (123627339).
- Trichloroethanol <=> Trichloroethanol glucuronide. Trichloroethanol + UDP-glucuronate <=> Trichloroethanol glucuronide + UDP (R07106, EC 2.4.1.17). Catalysed by glucuronosyltransferase: 123624858, UGT2A3 (123624859), 123624861, 123624862, 123624863, 123624867, 123624868, 123643446, 123643760, 123643798, 123643799, 123643801, 123643802, 123643803, 123643804, 123643805.
- Trichloroethanol => Trichloroacetate. Trichloroethanol + 2 NADPH + 2 Oxygen + 2 H+ <=> Trichloroacetate + 2 NADP+ + 3 H2O (R07107, EC 1.14.14.-). Catalysed by cytochrome P450 family 2 subfamily E1: 123649856.
- Trichloroethene => S-(1,2-Dichlorovinyl)glutathione. Trichloroethene + Glutathione <=> S-(1,2-Dichlorovinyl)glutathione + Hydrochloric acid (R07100, EC 2.5.1.18). Catalysed by glutathione S-transferase: 123625715, 123625716, 123625717, 123625718, 123625742, 123625743, 123625744, 123625745, 123632947, 123632948, 123632949, 123632950, 123632953, 123632954, MGST3, 123635005, 123635006, 123635007, GSTM4, GSTM3, MGST2, MGST1, GSTO2, GSTO1; prostaglandin-H2 D-isomerase / glutathione transferase: HPGDS; glutathione S-transferase kappa 1: GSTK1; glutathione S-transferase P: 123642835, 123642836.
- 1,2-Dibromoethane => 2-Bromoacetaldehyde. 1,2-Dibromoethane + NADPH + Oxygen + H+ <=> 2-Bromoacetaldehyde + NADP+ + H2O + Hydrobromic acid (R07112, EC 1.14.14.-). Catalysed by cytochrome P450 family 2 subfamily E1: 123649856.
- 2-Bromoacetaldehyde => S-(Formylmethyl)glutathione. 2-Bromoacetaldehyde + Glutathione <=> S-(Formylmethyl)glutathione + Hydrobromic acid (R07116, EC 2.5.1.18). Catalysed by glutathione S-transferase: 123625715, 123625716, 123625717, 123625718, 123625742, 123625743, 123625744, 123625745, 123632947, 123632948, 123632949, 123632950, 123632953, 123632954, MGST3, 123635005, 123635006, 123635007, GSTM4, GSTM3, MGST2, MGST1, GSTO2, GSTO1; prostaglandin-H2 D-isomerase / glutathione transferase: HPGDS; glutathione S-transferase kappa 1: GSTK1; glutathione S-transferase P: 123642835, 123642836.
- 1,2-Dibromoethane => Glutathione episulfonium ion. 1,2-Dibromoethane + Glutathione + H+ <=> Glutathione episulfonium ion + 2 Hydrobromic acid (R07113, EC 2.5.1.18). Catalysed by glutathione S-transferase: 123625715, 123625716, 123625717, 123625718, 123625742, 123625743, 123625744, 123625745, 123632947, 123632948, 123632949, 123632950, 123632953, 123632954, MGST3, 123635005, 123635006, 123635007, GSTM4, GSTM3, MGST2, MGST1, GSTO2, GSTO1; prostaglandin-H2 D-isomerase / glutathione transferase: HPGDS; glutathione S-transferase kappa 1: GSTK1; glutathione S-transferase P: 123642835, 123642836.
- Aflatoxin B1 => Aflatoxin Q1. Aflatoxin B1 + Oxygen + NADPH + H+ <=> Aflatoxin Q1 + H2O + NADP+ (R09404, EC 1.14.14.-). Catalysed by cytochrome P450 family 3 subfamily A4: 123631591, 123631593.
- Aflatoxin B1 => Aflatoxin M1. Aflatoxin B1 + Oxygen + NADPH + H+ <=> Aflatoxin M1 + H2O + NADP+ (R09405, EC 1.14.14.1). Catalysed by cytochrome P450 family 1 subfamily A2: 123624379.
- Aflatoxin M1 => Aflatoxin-M1-8,9-epoxide. Aflatoxin M1 + Oxygen + NADPH + H+ <=> Aflatoxin-M1-8,9-epoxide + H2O + NADP+ (R09406, EC 1.14.14.1). Catalysed by cytochrome P450 family 2 subfamily A13: 123624295.
- Aflatoxin B1 => Aflatoxin B1-endo-8,9-epoxide. Aflatoxin B1 + Oxygen + NADPH + H+ <=> Aflatoxin B1-endo-8,9-epoxide + H2O + NADP+ (R09407, EC 1.14.14.1). Catalysed by cytochrome P450 family 1 subfamily A2: 123624379.
- Aflatoxin B1 => Aflatoxin B1-exo-8,9-epoxide. Aflatoxin B1 + Oxygen + NADPH + H+ <=> Aflatoxin B1-exo-8,9-epoxide + H2O + NADP+ (R09408, EC 1.14.14.1, 1.14.14.-). Catalysed by cytochrome P450 family 1 subfamily A2: 123624379; cytochrome P450 family 2 subfamily A13: 123624295; cytochrome P450 family 3 subfamily A4: 123631591, 123631593.
- Aflatoxin B1-exo-8,9-epoxide => Aflatoxin B1exo-8,9-epoxide-GSH. Aflatoxin B1-exo-8,9-epoxide + Glutathione <=> Aflatoxin B1exo-8,9-epoxide-GSH (R09409, EC 2.5.1.18). Catalysed by glutathione S-transferase: 123625715, 123625716, 123625717, 123625718, 123625742, 123625743, 123625744, 123625745, 123632947, 123632948, 123632949, 123632950, 123632953, 123632954, MGST3, 123635005, 123635006, 123635007, GSTM4, GSTM3, MGST2, MGST1, GSTO2, GSTO1; prostaglandin-H2 D-isomerase / glutathione transferase: HPGDS; glutathione S-transferase kappa 1: GSTK1; glutathione S-transferase P: 123642835, 123642836.
- Aflatoxin B1-exo-8,9-epoxide => Aflatoxin B1 diol. Aflatoxin B1-exo-8,9-epoxide + H2O <=> Aflatoxin B1 diol (R09410, EC 3.3.2.9). Catalysed by microsomal epoxide hydrolase: EPHX1.
- Aflatoxin B1 dialdehyde <=> 1,2,3,4-Tetrahydro-alpha,7-dihydroxy-beta-(hydroxymethyl)-9-methoxy-3,4-dioxocyclopenta[c][1]benzopyran-6-propanal (R09412). Catalysed by aflatoxin B1 aldehyde reductase: AKR7A2 (123635907), 123635908.
- 1,2,3,4-Tetrahydro-alpha,7-dihydroxy-beta-(hydroxymethyl)-9-methoxy-3,4-dioxocyclopenta[c][1]benzopyran-6-propanal <=> 6-[2,3-Dihydroxy-1-(hydroxymethyl)propyl]-1,2-dihydro-7-hydroxy-9-methoxy-cyclopenta[c][1]benzopyran-3,4-dione (R09414). Catalysed by aflatoxin B1 aldehyde reductase: AKR7A2, 123635908.
- Aflatoxin B1 dialdehyde <=> alpha-(1,2-Dihydroxyethyl)-1,2,3,4-tetrahydro-7-hydroxy-9-methoxy-3,4-dioxocyclopenta[c][1]benzopyran-6-acetaldehyde (R09413). Catalysed by aflatoxin B1 aldehyde reductase: AKR7A2, 123635908.
- alpha-(1,2-Dihydroxyethyl)-1,2,3,4-tetrahydro-7-hydroxy-9-methoxy-3,4-dioxocyclopenta[c][1]benzopyran-6-acetaldehyde <=> 6-[2,3-Dihydroxy-1-(hydroxymethyl)propyl]-1,2-dihydro-7-hydroxy-9-methoxy-cyclopenta[c][1]benzopyran-3,4-dione (R09415). Catalysed by aflatoxin B1 aldehyde reductase: AKR7A2, 123635908.
- 7,12-Dimethylbenz[a]anthracene => 1a,11b-Dihydro-4,9-dimethylbenz[a]anthra[3,4-b]oxirene. 7,12-Dimethylbenz[a]anthracene + Oxygen + NADPH + H+ <=> 1a,11b-Dihydro-4,9-dimethylbenz[a]anthra[3,4-b]oxirene + H2O + NADP+ (R09416, EC 1.14.14.1). Catalysed by cytochrome P450 family 1 subfamily B1: 123636812.
- 1a,11b-Dihydro-4,9-dimethylbenz[a]anthra[3,4-b]oxirene => trans-3,4-Dihydro-3,4-dihydroxy-7,12-dimethylbenz[a]anthracene. 1a,11b-Dihydro-4,9-dimethylbenz[a]anthra[3,4-b]oxirene + H2O <=> trans-3,4-Dihydro-3,4-dihydroxy-7,12-dimethylbenz[a]anthracene (R09417, EC 3.3.2.9). Catalysed by microsomal epoxide hydrolase: EPHX1.
- trans-3,4-Dihydro-3,4-dihydroxy-7,12-dimethylbenz[a]anthracene => (1aalpha,2beta,3alpha,11calpha)-1a,2,3,11c-Tetrahydro-6,11-dimethylbenzo[6,7]phenanthro[3,4-b]oxirene-2,3-diol. trans-3,4-Dihydro-3,4-dihydroxy-7,12-dimethylbenz[a]anthracene + Oxygen + NADPH + H+ <=> (1aalpha,2beta,3alpha,11calpha)-1a,2,3,11c-Tetrahydro-6,11-dimethylbenzo[6,7]phenanthro[3,4-b]oxirene-2,3-diol + H2O + NADP+ (R09418, EC 1.14.14.1). Catalysed by cytochrome P450 family 1 subfamily A1: 123624369; cytochrome P450 family 1 subfamily B1: 123636812.
- 4-(N-Nitrosomethylamino)-1-(3-pyridyl)-1-butanone => 4-(Methylnitrosamino)-1-(3-pyridyl)-1-butanol. 4-(N-Nitrosomethylamino)-1-(3-pyridyl)-1-butanone + NADPH + H+ <=> 4-(Methylnitrosamino)-1-(3-pyridyl)-1-butanol + NADP+ (R09420, EC 1.1.1.146, 1.1.1.184). Catalysed by carbonyl reductase 1: 123630719, 123630720, 123630721, 123630722; carbonyl reductase 2: 123650726; carbonyl reductase 3: 123630725; corticosteroid 11-beta-dehydrogenase isozyme 1: HSD11B1 (123626922), HSD11B1L (123636543).
- 4-(Methylnitrosamino)-1-(3-pyridyl)-1-butanol => 1-(Methylnitrosoamino)-4-(3-pyridinyl)-1,4-butanediol. 4-(Methylnitrosamino)-1-(3-pyridyl)-1-butanol + Oxygen + NADPH + H+ <=> 1-(Methylnitrosoamino)-4-(3-pyridinyl)-1,4-butanediol + H2O + NADP+ (R09424, EC 1.14.14.1). Catalysed by cytochrome P450 family 2 subfamily A13: 123624295.
- 4-(Methylnitrosamino)-1-(3-pyridyl)-1-butanol => alpha-[3-[(Hydroxymethyl)nitrosoamino]propyl]-3-pyridinemethanol. 4-(Methylnitrosamino)-1-(3-pyridyl)-1-butanol + Oxygen + NADPH + H+ <=> alpha-[3-[(Hydroxymethyl)nitrosoamino]propyl]-3-pyridinemethanol + H2O + NADP+ (R09425, EC 1.14.14.1). Catalysed by cytochrome P450 family 2 subfamily A13: 123624295.
- Links 4-(Methylnitrosamino)-1-(3-pyridyl)-1-butanol and 4-(Methylnitrosamino)-1-(3-pyridyl)-1-butanol glucuronide. 4-(Methylnitrosamino)-1-(3-pyridyl)-1-butanol + UDP-glucuronate <=> 4-(Methylnitrosamino)-1-(3-pyridyl)-1-butanol glucuronide + UDP (R09426, EC 2.4.1.17). Catalysed by glucuronosyltransferase: 123624858, UGT2A3, 123624861, 123624862, 123624863, 123624867, 123624868, 123643446, 123643760, 123643798, 123643799, 123643801, 123643802, 123643803, 123643804, 123643805.
- Links 4-(Methylnitrosamino)-1-(3-pyridyl)-1-butanol and NNAL-N-glucuronide. 4-(Methylnitrosamino)-1-(3-pyridyl)-1-butanol + UDP-glucuronate <=> NNAL-N-glucuronide + UDP (R09427, EC 2.4.1.17). Catalysed by glucuronosyltransferase: 123624858, UGT2A3, 123624861, 123624862, 123624863, 123624867, 123624868, 123643446, 123643760, 123643798, 123643799, 123643801, 123643802, 123643803, 123643804, 123643805.
- 4-(N-Nitrosomethylamino)-1-(3-pyridyl)-1-butanone => 4-[(Hydroxymethyl)nitrosoamino]-1-(3-pyridinyl)-1-butanone. 4-(N-Nitrosomethylamino)-1-(3-pyridyl)-1-butanone + Oxygen + NADPH + H+ <=> 4-[(Hydroxymethyl)nitrosoamino]-1-(3-pyridinyl)-1-butanone + H2O + NADP+ (R09421, EC 1.14.14.1, 1.14.14.-). Catalysed by cytochrome P450 family 2 subfamily E1: 123649856; cytochrome P450 family 2 subfamily A13: 123624295; cytochrome P450 family 2 subfamily D6: 123640281, 123640282, 123640283.
- 4-(N-Nitrosomethylamino)-1-(3-pyridyl)-1-butanone => 4-Hydroxy-4-(methylnitrosoamino)-1-(3-pyridinyl)-1-butanone. 4-(N-Nitrosomethylamino)-1-(3-pyridyl)-1-butanone + Oxygen + NADPH + H+ <=> 4-Hydroxy-4-(methylnitrosoamino)-1-(3-pyridinyl)-1-butanone + H2O + NADP+ (R09423, EC 1.14.14.1, 1.14.14.-). Catalysed by cytochrome P450 family 1 subfamily A1: 123624369; cytochrome P450 family 2 subfamily A13: 123624295; cytochrome P450 family 3 subfamily A4: 123631591, 123631593.
- 7,12-Dimethylbenz[a]anthracene => 7-Hydroxymethyl-12-methylbenz[a]anthracene. 7,12-Dimethylbenz[a]anthracene + Oxygen + NADPH + H+ <=> 7-Hydroxymethyl-12-methylbenz[a]anthracene + H2O + NADP+ (R09441, EC 1.14.14.-). Catalysed by cytochrome P450 family 2 subfamily B6: 123624287, 123624291, 123624292.
- 7-Hydroxymethyl-12-methylbenz[a]anthracene => 7-Hydroxymethyl-12-methylbenz[a]anthracene sulfate. 7-Hydroxymethyl-12-methylbenz[a]anthracene + 3'-Phosphoadenylyl sulfate <=> 7-Hydroxymethyl-12-methylbenz[a]anthracene sulfate + Adenosine 3',5'-bisphosphate (R09444, EC 2.8.2.14). Catalysed by bile-salt sulfotransferase: SULT2A1 (123623885).
- 7,12-Dimethylbenz[a]anthracene => 7,12-Dimethylbenz[a]anthracene 5,6-oxide. 7,12-Dimethylbenz[a]anthracene + Oxygen + NADPH + H+ <=> 7,12-Dimethylbenz[a]anthracene 5,6-oxide + H2O + NADP+ (R09442, EC 1.14.14.1). Catalysed by cytochrome P450 family 1 subfamily A1: 123624369; cytochrome P450 family 1 subfamily B1: 123636812.
- 7,12-Dimethylbenz[a]anthracene 5,6-oxide => trans-5,6-Dihydro-5,6-dihydroxy-7,12-dimethylbenz[a]anthracene. 7,12-Dimethylbenz[a]anthracene 5,6-oxide + H2O <=> trans-5,6-Dihydro-5,6-dihydroxy-7,12-dimethylbenz[a]anthracene (R09443, EC 3.3.2.9). Catalysed by microsomal epoxide hydrolase: EPHX1.

## Compounds on the reference map, across all species
Nicotine; Naphthalene; 1,4-Naphthoquinone; Naphthalene-1,2-diol; 1,2-Dihydronaphthalene-1,2-diol; Chloroacetic acid; Trichloroethene; Aflatoxin B1; Chloral hydrate; Trichloroethanol; Benzo[a]pyrene; Bromobenzene; 1,2-Dibromoethane; TCE epoxide; Dichloroacetate; Trichloroacetate; Aflatoxin B1exo-8,9-epoxide-GSH; 2-Naphthol; 1-Naphthol; 1,1-Dichloroethylene; 1-Nitronaphthalene; 4-Bromophenol; 9-Hydroxybenzo[a]pyrene; 1,2-Naphthoquinone; 1,2-Dihydroxy-3,4-epoxy-1,2,3,4-tetrahydronaphthalene; 1,4-Dihydroxynaphthalene; (1R,2S)-Naphthalene 1,2-oxide; (1S,2R)-Naphthalene 1,2-oxide; 1-Nitrosonaphthalene; N-Hydroxy-1-aminonaphthalene; 1-Naphthylamine; (1R)-Hydroxy-(2R)-glutathionyl-1,2-dihydronaphthalene; (1S)-Hydroxy-(2S)-glutathionyl-1,2-dihydronaphthalene; (1R)-Glutathionyl-(2R)-hydroxy-1,2-dihydronaphthalene; (1R)-Hydroxy-(2R)-N-acetyl-L-cysteinyl-1,2-dihydronaphthalene; (1R)-N-Acetyl-L-cysteinyl-(2R)-hydroxy-1,2-dihydronaphthalene; (1S)-Hydroxy-(2S)-N-acetyl-L-cysteinyl-1,2-dihydronaphthalene; (1R,2R)-3-[(1,2-Dihydro-2-hydroxy-1-naphthalenyl)thio]-2-oxopropanoic acid; 1-Nitronaphthalene-5,6-oxide; 1-Nitro-5,6-dihydroxy-dihydronaphthalene; 1-Nitronaphthalene-7,8-oxide; 1-Nitro-7-hydroxy-8-glutathionyl-7,8-dihydronaphthalene; 1-Nitro-7-glutathionyl-8-hydroxy-7,8-dihydronaphthalene; 1-Nitro-5-hydroxy-6-glutathionyl-5,6-dihydronaphthalene; 1-Nitro-5-glutathionyl-6-hydroxy-5,6-dihydronaphthalene; Bromobenzene-3,4-oxide; Bromobenzene-2,3-oxide; 2-Bromophenol; Bromobenzene-2,3-dihydrodiol; 4-Bromocatechol; Bromobenzene-3,4-dihydrodiol; 4-Bromophenol-2,3-epoxide; 4-Bromo-3,5-cyclohexadiene-1,2-dione; 3,4-Dihydro-3-hydroxy-4-S-glutathionyl bromobenzene; 2,3-Dihydro-2-S-glutathionyl-3-hydroxy bromobenzene; Benzo[a]pyrene-9,10-oxide; Benzo[a]pyrene-7,8-oxide; Benzo[a]pyrene-4,5-oxide; Benzo[a]pyrene-7,8-dihydrodiol; Benzo[a]pyrene-7,8-dihydrodiol-9,10-oxide; 9-Hydroxybenzo[a]pyrene-4,5-oxide; 4,5-Dihydro-4-hydroxy-5-S-glutathionyl-benzo[a]pyrene; 7,8-Dihydro-7-hydroxy-8-S-glutathionyl-benzo[a]pyrene; 1,1-Dichloroethylene epoxide; 2,2-Dichloroacetaldehyde; Chloroacetyl chloride; 2,2-Dichloro-1,1-ethanediol; S-(2,2-Dichloro-1-hydroxy)ethyl glutathione; 2-S-Glutathionyl acetate; 2-(S-Glutathionyl)acetyl glutathione; S-(2-Chloroacetyl)glutathione; 2-(S-Glutathionyl)acetyl chloride; Chloral; Dichloroacetyl chloride; S-(1,2-Dichlorovinyl)glutathione; Trichloroethanol glucuronide; 2-Bromoacetaldehyde; S-(Formylmethyl)glutathione; Thiodiacetic acid; Thiodiacetic acid sulfoxide; Glutathione episulfonium ion; S-(2-Hydroxyethyl)glutathione; S-(2-Hydroxyethyl)-N-acetyl-L-cysteine; S-[2-(N7-Guanyl)ethyl]-N-acetyl-L-cysteine; 4-(N-Nitrosomethylamino)-1-(3-pyridyl)-1-butanone; Aflatoxin M1; 7,12-Dimethylbenz[a]anthracene; 1a,11b-Dihydro-4,9-dimethylbenz[a]anthra[3,4-b]oxirene; trans-3,4-Dihydro-3,4-dihydroxy-7,12-dimethylbenz[a]anthracene; (1aalpha,2beta,3alpha,11calpha)-1a,2,3,11c-Tetrahydro-6,11-dimethylbenzo[6,7]phenanthro[3,4-b]oxirene-2,3-diol; 7-Hydroxymethyl-12-methylbenz[a]anthracene; 7-Hydroxymethyl-12-methylbenz[a]anthracene sulfate; 4-[(Hydroxymethyl)nitrosoamino]-1-(3-pyridinyl)-1-butanone; 4-(Nitrosoamino)-1-(3-pyridinyl)-1-butanone; 4-Hydroxy-1-(3-pyridinyl)-1-butanone; 4-Hydroxy-4-(methylnitrosoamino)-1-(3-pyridinyl)-1-butanone; 4-Oxo-1-(3-pyridyl)-1-butanone; N-Nitrosomethanamine; 3-Succinoylpyridine; 4-(Methylnitrosamino)-1-(3-pyridyl)-1-butanol; 1-(Methylnitrosoamino)-4-(3-pyridinyl)-1,4-butanediol; 5-(3-Pyridyl)-2-hydroxytetrahydrofuran; gamma-Hydroxy-3-pyridinebutanoate; alpha-[3-[(Hydroxymethyl)nitrosoamino]propyl]-3-pyridinemethanol; alpha-[3-(Nitrosoamino)propyl]-3-pyridinemethanol; 1-(3-Pyridinyl)-1,4-butanediol; Aflatoxin Q1; Aflatoxin B1-exo-8,9-epoxide; Aflatoxin B1 diol; Aflatoxin B1 dialdehyde; 6-[2,3-Dihydroxy-1-(hydroxymethyl)propyl]-1,2-dihydro-7-hydroxy-9-methoxy-cyclopenta[c][1]benzopyran-3,4-dione; 1,2,3,4-Tetrahydro-alpha,7-dihydroxy-beta-(hydroxymethyl)-9-methoxy-3,4-dioxocyclopenta[c][1]benzopyran-6-propanal; alpha-(1,2-Dihydroxyethyl)-1,2,3,4-tetrahydro-7-hydroxy-9-methoxy-3,4-dioxocyclopenta[c][1]benzopyran-6-acetaldehyde; Aflatoxin-M1-8,9-epoxide; Aflatoxin B1-endo-8,9-epoxide; 4-(Methylnitrosamino)-1-(1-oxido-3-pyridinyl)-1-butanone; 4-(Methylnitrosamino)-1-(3-pyridyl-N-oxide)-1-butanol; 7,12-Dimethylbenz[a]anthracene 5,6-oxide; 4-(Methylnitrosamino)-1-(3-pyridyl)-1-butanol glucuronide; NNAL-N-glucuronide; trans-5,6-Dihydro-5,6-dihydroxy-7,12-dimethylbenz[a]anthracene
